Peroxisomal fatty acid beta-oxidation in Cercospora zeae-maydis SCOH1-5

Class: Lipid metabolism. Proteins placed by automatic annotation (unreviewed entries).

Member: acyl-CoA oxidase (EC 1.3.3.6). Genes: CERZMDRAFT_48643 (A0A6A6F406), CERZMDRAFT_121924 (A0A6A6F9N2), CERZMDRAFT_44296 (A0A6A6FC06)
  a 2,3-saturated acyl-CoA + O2 = a (2E)-enoyl-CoA + H2O2 [RHEA:38959]
